7,8-dihydroneopterin triphosphate biosynthesis in Granulicella aggregans

Class: Cofactor biosynthesis. Proteins placed by automatic annotation (unreviewed entries).

Sub-pathway: 7,8-dihydroneopterin triphosphate from GTP
Step 1 of 1: GTP cyclohydrolase I (EC 3.5.4.16). Genes: folE (HDF16_003802, A0A7W7ZFP1)
  GTP + H2O = 7,8-dihydroneopterin 3'-triphosphate + formate + H(+) [RHEA:17473]
